Organism: Schrenkiella parvula
Source: MapMan bin assignment (PLAZA 5.0)

Genes assigned to this bin (1):
- Sp6g26480

MapMan bin: Lipid metabolism > fatty acid biosynthesis > fatty acid desaturation > electron supply > NADH:cytochrome-b5 reductase (CBR1)
Identifier: 5.1.7.1.1
Parent bin: Lipid metabolism > fatty acid biosynthesis > fatty acid desaturation > electron supply
